EMBL GEMs Leisingera methylohalidivorans DSM 14336 DSM 14336 MB2: Methylglyoxal Metabolism
Organism: Leisingera methylohalidivorans DSM 14336 DSM 14336 MB2
5 reactions and 5 genes.
The model file names no subsystems; reactions are grouped by the subsystem or pathway that their identifiers have in BiGG, VMH, KEGG or MetaCyc, so a group may be only a fragment of its pathway.

1. Lacaldehyde reductase (R-propane-1,2-diol forming) (LCARR), EC 1.1.1.77
   H+ + D-Lactaldehyde + NADH ⇌ (R)-Propane-1,2-diol + NAD+  (cytosol)
   Genes: WP_024089043.1

2. Methylglyoxal synthase (MGSA), EC 4.2.3.3
   Dihydroxyacetone phosphate → Methylglyoxal + Phosphate  (cytosol)
   Genes: none (spontaneous)

3. Aldose reductase (methylglyoxal) (ALR2), EC 1.1.1.-
   H+ + Methylglyoxal + NADPH → Acetol + NADP+  (cytosol)
   Genes: WP_044008327.1

4. Lactoylglutathione lyase (LGTHL), EC 4.4.1.5
   Reduced glutathione + Methylglyoxal → (R)-S-Lactoylglutathione  (cytosol)
   Genes: WP_024089552.1 or WP_024091489.1

5. Hydroxyacylglutathione hydrolase (GLYOX), EC 3.1.2.6
   H2O + (R)-S-Lactoylglutathione → Reduced glutathione + H+ + D-Lactate  (cytosol)
   Genes: WP_024089787.1

Genes: WP_044008327.1, WP_024089787.1, WP_024089043.1, WP_024089552.1, WP_024091489.1